# Vesicle trafficking > Golgi-ER retrograde trafficking > protein cargo receptor activities > cargo receptor (PDI-C)

Organism: Medicago truncatula
Source: MapMan bin assignment (PLAZA 5.0)

Genes assigned to this bin (2):
- Medtr2g083260
- Medtr4g080800

Identifier: 22.2.2.3
Parent bin: Vesicle trafficking > Golgi-ER retrograde trafficking > protein cargo receptor activities
